Organism: Rattus norvegicus
EC: 1.4.3.3

## Reactions catalysed
D-Aspartic acid + Water + Oxygen <=> Oxalacetic acid + Ammonia + Hydrogen peroxide

## Function
Regulates the level of the neuromodulator D-serine in the brain. Has high activity towards D-DOPA and contributes to dopamine synthesis. Could act as a detoxifying agent which removes D-amino acids accumulated during aging. Acts on a variety of D-amino acids with a preference for those having small hydrophobic side chains followed by those bearing polar, aromatic, and basic groups. Does not act on acidic amino acids.

Enzyme or complex: D-aspartate oxidase (D-amino-acid oxidase, Dao, UniProt O35078)